# LOC105047258 targets

Organism: Elaeis guineensis
Source: PlantRegMap
Method: promoter scan with the factor's binding motif, no further support

Genes with the motif in their promoter (256):
LOC105053092, LOC105057682, LOC105039340, LOC105055733, LOC105040418, LOC105043392, LOC105056883, LOC105060249, LOC105055505, LOC105045420, LOC105051437, LOC105053973, LOC105039553, LOC105050717, LOC105032390, LOC105042582, LOC105035635, LOC105047021, LOC105053728, LOC105048322, LOC105037875, LOC105048414, LOC105044638, LOC105057807, LOC105052393,
LOC105057879, LOC105040030, LOC105059700, LOC105053900, LOC105059040, LOC105038359, LOC105033887, LOC105041004, LOC105057039, LOC105036732, LOC105058663, LOC105058929, LOC105056798, LOC105054447, accD, LOC105035832, LOC105035911, LOC105051851, LOC105058911, LOC105033552, LOC105052403, TRNAY-GUA, LOC105052023, LOC105051976, LOC105040609,
LOC105047907, LOC105053174, LOC105034719, LOC105034855, LOC105042427, LOC105033971, LOC105040583, LOC105043017, LOC105049870, LOC105040073, LOC105051201, LOC105052178, LOC105048611, LOC105046027, LOC105048966, LOC105039571, LOC105039167, LOC105053710, LOC105042771, LOC105057958, LOC105052762, LOC105052433, LOC105046630, LOC105033587, LOC105032695,
LOC105042273, LOC105040020, LOC105055373, LOC105042019, LOC105060303, LOC105047385, LOC105056789, LOC105032493, LOC105039783, LOC105034399, LOC105049389, LOC105035486, LOC105059293, LOC105037606, LOC105041891, LOC105050358, LOC105049494, LOC105037181, LOC105053316, LOC105058939, LOC105047913, LOC105045700, LOC105047690, LOC105032161, LOC105038847,
LOC105039299, TRNAS-GCU, LOC105052473, LOC105032403, LOC105056702, LOC105033995, LOC105052046, LOC105044325, LOC105033510, LOC105045321, LOC105032817, LOC105054580, LOC105035501, atpI, LOC105037575, LOC105056116, LOC105033310, LOC105046856, LOC105061043, LOC105032475, LOC105059180, LOC105060443, LOC105050342, LOC105058865, LOC105036253,
LOC105045690, LOC105050332, LOC105059552, LOC105043281, LOC105053309, LOC105058904, LOC105034133, LOC105046069, LOC105045554, LOC105056112, LOC105041247, LOC105032238, LOC105035728, LOC105061068, LOC105049812, LOC105035083, LOC105054379, LOC105039441, LOC105050611, LOC105042671, LOC105046975, LOC105043182, LOC105045663, LOC105042109, LOC105049141,
LOC105053447, LOC105036711, LOC105043399, LOC105049366, LOC105040827, LOC105059124, LOC105060126, LOC105046532, LOC105048687, LOC105041074, LOC105052489, rpl14, LOC105060907, LOC105051128, LOC105057775, LOC105055504, LOC105032982, LOC105033442, LOC105035198, LOC105049449, LOC105058236, LOC105041809, LOC105049442, LOC105042594, LOC105056328,
LOC105043808, LOC105033777, LOC105047780, LOC105042326, LOC105044911, LOC105053440, LOC105047357, LOC105034980, LOC105060946, LOC105034319, TRNAT-UGU, LOC105032049, LOC105039414, LOC105054736, LOC105044187, LOC105043210, LOC105059532, LOC105051202, LOC105056268, LOC105040764, LOC105046760, LOC105032124, LOC105049557, LOC105032214, LOC105054565,
LOC105046646, LOC105056647, LOC105038531, LOC105061546, ycf3, LOC105043278, LOC105053260, LOC105033935, LOC105038502, LOC105036087, TRNAG-UCC, LOC105051299, LOC105045260, LOC105058247, TRNAP-UGG, LOC105043345, LOC105038160, LOC105036798, LOC105060890, LOC105049399, LOC105060550, LOC105058706, LOC105037891, LOC105051941, LOC105046792,
LOC105032302, LOC105038480, LOC105033428, LOC105054962, LOC105036371, LOC105036987, LOC105038384, LOC105059355, LOC105035757, LOC105037756, LOC105033076, LOC105047698, LOC105037068, LOC105051924, LOC105060863, LOC105046498, LOC105052987, LOC105044306, LOC105033471, LOC105042592, LOC105058297, LOC105049849, LOC105048090, LOC105040767, LOC105058145,
LOC105035746, LOC105045676, LOC105049046, LOC105044756, LOC105034753, LOC105047313

Product: auxin response factor 15
